A KEGG organism pathway
Organism: Vicugna pacos (alpaca) (Eukaryotes > Animals > Mammals > Artiodactyla)
Derived from the reference map by orthology, which does not show that the pathway is active here.

## Interactions and regulation (reference wiring, genes placed by orthology)
  Key: -> activation, -| inhibition, => induced expression, =| repressed expression, --- binding, -+- dissociation, ..> indirect effect, -/- lost interaction, ... state change.
  GHRH -> GHRHR
  GHRHR -> GNAS/102533381 [GNAS]
  GNAS/102533381 [GNAS] -> ADCY1 group (ADCY1, ADCY2, ADCY3, ADCY4, ADCY5, ADCY6, ADCY7, ADCY8, ADCY9, ADCY10, 107033357 [ADCY10])
  ADCY1 group -> 3',5'-Cyclic AMP
  3',5'-Cyclic AMP -> PRKACB/PRKACA
  PRKACB/PRKACA -> CREB1 group (CREB1, ATF2, ATF4, CREB3L3, CREB3L4, CREB3L1, CREB3, CREB3L2, CREB5, ATF6B) (phosphorylation)
  PRKACB/PRKACA -> CACNA1S group (CACNA1S, CACNA1C, CACNA1D, CACNA1F) (indirect effect)
  CREB1 group => POU1F1; FOS
  FOS => GH1
  POU1F1 => GH1
  SST -> SSTR1 group (SSTR1, SSTR2, SSTR3, SSTR5)
  SSTR1 group -> GNAI3/GNAI2/GNAI1
  GNAI3/GNAI2/GNAI1 -| ADCY1 group
  GHRL -> GHSR
  GHSR -> GNA11/102536841 [GNAQ]
  GHSR --- MRAP2
  GNA11/102536841 [GNAQ] -> PLCB1 group (PLCB1, PLCB4, PLCB2, PLCB3)
  PLCB1 group -> Diacylglycerol; D-myo-Inositol 1,4,5-trisphosphate
  Diacylglycerol -> PRKCA/PRKCB/PRKCG
  D-myo-Inositol 1,4,5-trisphosphate -> ITPR1/ITPR2/ITPR3
  Calcium cation -> PRKCA/PRKCB/PRKCG
  PRKCA/PRKCB/PRKCG -> CACNA1S group
  GH1 -> GHR
  GHR -> JAK2
  JAK2 -> PLCG1/PLCG2; SHC1 group (SHC1, SHC2, SHC3, SHC4); STAT1 group (STAT1, STAT3, 102537862 [STAT5A], 102538126 [STAT5B]); IRS1/IRS4/102538912 [IRS3]; PTK2
  PLCG1/PLCG2 -> Diacylglycerol; D-myo-Inositol 1,4,5-trisphosphate
  SHC1 group -> GRB2
  GRB2 -> SOS2/SOS1
  SOS2/SOS1 -> HRAS/KRAS/NRAS
  HRAS/KRAS/NRAS -> RAF1
  RAF1 -> MAP2K1/MAP2K2 (phosphorylation)
  MAP2K1/MAP2K2 -> MAPK1/MAPK3 (phosphorylation)
  MAPK1/MAPK3 => IGF1; JUNB; SOCS1/SOCS2/SOCS3; IGFALS; FOS
  IRS1/IRS4/102538912 [IRS3] -> PIK3R1 group (PIK3R1, PIK3R3, PIK3R2, PIK3CD, PIK3CB, PIK3CA)
  PIK3R1 group -> AKT1/AKT3/AKT2
  AKT1/AKT3/AKT2 -| GSK3B
  AKT1/AKT3/AKT2 -> MTOR (indirect effect)
  MTOR => IGF1; JUNB; SOCS1/SOCS2/SOCS3; IGFALS; FOS
  GSK3B =| IGF1; JUNB; SOCS1/SOCS2/SOCS3; IGFALS; FOS
  STAT1 group => IGF1; JUNB; SOCS1/SOCS2/SOCS3; IGFALS; FOS
  PTK2 -> BCAR1; CRKL/CRK
  CRKL/CRK -> MAP3K1
  MAP3K1 -> MAP2K3/MAP2K4/MAP2K6 (phosphorylation)
  MAP2K3/MAP2K4/MAP2K6 -> MAPK8/MAPK10/MAPK9; MAPK12 group (MAPK12, MAPK11, MAPK14, MAPK13) (phosphorylation)
  BCAR1 -> MAP3K1

## Genes
  PIK3CD (102524821): phosphatidylinositol 4,5-bisphosphate 3-kinase catalytic subunit delta isoform [K00922; EC 2.7.1.153]
  PIK3CB (102540289): phosphatidylinositol 4,5-bisphosphate 3-kinase catalytic subunit beta isoform [K00922; EC 2.7.1.153]
  PIK3CA (102543068): phosphatidylinositol 4,5-bisphosphate 3-kinase catalytic subunit alpha isoform [K00922; EC 2.7.1.153]
  PLCG1 (102542680): 1-phosphatidylinositol 4,5-bisphosphate phosphodiesterase gamma-1 isoform X1 [K01116; EC 3.1.4.11]
  PIK3R1 (102532395): phosphatidylinositol 3-kinase regulatory subunit alpha isoform X1 [K02649]
  PIK3R3 (102536225): phosphoinositide-3-kinase regulatory subunit alpha/beta/delta [K02649]
  PIK3R2 (102536302): phosphatidylinositol 3-kinase regulatory subunit beta [K02649]
  PRKCA (102541926): protein kinase C alpha type isoform X2 [K02677; EC 2.7.11.13]
  HRAS (102525363): GTPase HRas isoform X1 [K02833]
  GSK3B (102539918): glycogen synthase kinase-3 beta isoform X1 [K03083; EC 2.7.11.26]
  SOS2 (102541429): son of sevenless homolog 2 [K03099]
  SOS1 (102543818): son of sevenless homolog 1 isoform X1 [K03099]
  SSTR1 (102538620): somatostatin receptor type 1 isoform X1 [K04217]
  SSTR2 (102524640): somatostatin receptor type 2 [K04218]
  SSTR3 (102541477): somatostatin receptor type 3 [K04219]
  SSTR5 (102539086): somatostatin receptor type 5 [K04221]
  GHSR (102538136): growth hormone secretagogue receptor type 1 [K04284]
  PRKACB (102528179): cAMP-dependent protein kinase catalytic subunit beta isoform X1 [K04345; EC 2.7.11.11]
  PRKACA (102534902): cAMP-dependent protein kinase catalytic subunit alpha [K04345; EC 2.7.11.11]
  GRB2 (102532895): growth factor receptor-bound protein 2 [K04364]
  RAF1 (102543308): RAF proto-oncogene serine/threonine-protein kinase isoform X1 [K04366; EC 2.7.11.1]
  MAP2K1 (102530118): dual specificity mitogen-activated protein kinase kinase 1 [K04368; EC 2.7.12.2]
  MAP2K2 (102534668): dual specificity mitogen-activated protein kinase kinase 2 [K04369; EC 2.7.12.2]
  MAPK1 (102528720): mitogen-activated protein kinase 1 [K04371; EC 2.7.11.24]
  MAPK3 (102536713): mitogen-activated protein kinase 3 [K04371; EC 2.7.11.24]
  ATF4 (102531881): cyclic AMP-dependent transcription factor ATF-4 [K04374]
  FOS (102533186): proto-oncogene c-Fos [K04379]
  MAP3K1 (102530799): LOW QUALITY PROTEIN: mitogen-activated protein kinase kinase kinase 1 [K04416; EC 2.7.11.25]
  MAP2K4 (102541172): dual specificity mitogen-activated protein kinase kinase 4 isoform X1 [K04430; EC 2.7.12.2]
  MAP2K3 (102530139): dual specificity mitogen-activated protein kinase kinase 3 isoform X2 [K04432; EC 2.7.12.2]
  MAP2K6 (102545165): dual specificity mitogen-activated protein kinase kinase 6 [K04433; EC 2.7.12.2]
  CRKL (102533491): crk-like protein [K04438]
  CRK (102539935): adapter molecule crk isoform X1 [K04438]
  MAPK8 (102528221): mitogen-activated protein kinase 8 isoform X1 [K04440; EC 2.7.11.24]
  MAPK10 (102539859): mitogen-activated protein kinase 10 [K04440; EC 2.7.11.24]
  MAPK9 (102543430): mitogen-activated protein kinase 9 isoform X1 [K04440; EC 2.7.11.24]
  MAPK12 (102525219): mitogen-activated protein kinase 12 isoform X7 [K04441; EC 2.7.11.24]
  MAPK11 (102531650): mitogen-activated protein kinase 11 isoform X1 [K04441; EC 2.7.11.24]
  MAPK14 (102540698): mitogen-activated protein kinase 14 [K04441; EC 2.7.11.24]
  MAPK13 (102541290): mitogen-activated protein kinase 13 isoform X1 [K04441; EC 2.7.11.24]
  JAK2 (102544515): tyrosine-protein kinase JAK2 [K04447; EC 2.7.10.2]
  ATF2 (102542128): cyclic AMP-dependent transcription factor ATF-2 isoform X1 [K04450]
  AKT1 (102526860): RAC-alpha serine/threonine-protein kinase isoform X1 [K04456; EC 2.7.11.1]
  AKT3 (102542031): RAC-gamma serine/threonine-protein kinase isoform X1 [K04456; EC 2.7.11.1]
  AKT2 (102546009): RAC-beta serine/threonine-protein kinase isoform X1 [K04456; EC 2.7.11.1]
  EP300 (102531948): histone acetyltransferase p300 [K04498; EC 2.3.1.48]
  CREBBP (102535153): LOW QUALITY PROTEIN: CREB-binding protein [K04498; EC 2.3.1.48]
  GHRHR (102544917): growth hormone-releasing hormone receptor [K04584]
  GNAI3 (102525399): guanine nucleotide-binding protein G(i) subunit alpha [K04630]
  GNAI2 (102541755): guanine nucleotide-binding protein G(i) subunit alpha-2 [K04630]
  GNAI1 (102543440): guanine nucleotide-binding protein G(i) subunit alpha-1 isoform X1 [K04630]
  GNAS (102528916): LOW QUALITY PROTEIN: neuroendocrine secretory protein 55 [K04632]
  102533381: LOW QUALITY PROTEIN: guanine nucleotide-binding protein G(s) subunit alpha isoforms XLas [K04632]
  102536841: guanine nucleotide-binding protein G(q) subunit alpha [K04634]
  GNA11 (116276519): guanine nucleotide-binding protein subunit alpha-11 [K04635]
  STAT3 (102541847): signal transducer and activator of transcription 3 isoform X1 [K04692]
  SOCS1 (102526023): suppressor of cytokine signaling 1 [K04694]
  SOCS2 (102529072): suppressor of cytokine signaling 2 [K04695]
  SOCS3 (102543930): suppressor of cytokine signaling 3 [K04696]
  CACNA1C (102538871): LOW QUALITY PROTEIN: voltage-dependent L-type calcium channel subunit alpha-1C [K04850]
  CACNA1D (102539274): voltage-dependent L-type calcium channel subunit alpha-1D isoform X1 [K04851]
  CACNA1F (102540844): voltage-dependent L-type calcium channel subunit alpha-1F isoform X1 [K04853]
  CACNA1S (102528399): LOW QUALITY PROTEIN: voltage-dependent L-type calcium channel subunit alpha-1S [K04857]
  ITPR1 (102535688): LOW QUALITY PROTEIN: inositol 1,4,5-trisphosphate receptor type 1 [K04958]
  ITPR2 (102529461): inositol 1,4,5-trisphosphate receptor type 2 [K04959]
  ITPR3 (102527986): inositol 1,4,5-trisphosphate receptor type 3 isoform X1 [K04960]
  GHR (102537399): growth hormone receptor isoform X1 [K05080]
  SST (102527186): somatostatin [K05237]
  GHRL (102525630): appetite-regulating hormone isoform X1 [K05254]
  GHRH (102527036): somatoliberin [K05260]
  GH1 (102537102): somatotropin precursor [K05438]
  IGF1 (102527219): insulin-like growth factor I isoform X1 [K05459]
  PTK2 (102530388): focal adhesion kinase 1 isoform X1 [K05725; EC 2.7.10.2]
  BCAR1 (102533924): breast cancer anti-estrogen resistance 1 [K05726]
  PLCB1 (102529315): 1-phosphatidylinositol 4,5-bisphosphate phosphodiesterase beta-1 isoform X1 [K05858; EC 3.1.4.11]
  PLCB4 (102529761): 1-phosphatidylinositol 4,5-bisphosphate phosphodiesterase beta-4 isoform X2 [K05858; EC 3.1.4.11]
  PLCB2 (102531845): 1-phosphatidylinositol 4,5-bisphosphate phosphodiesterase beta-2 [K05858; EC 3.1.4.11]
  PLCB3 (102538560): LOW QUALITY PROTEIN: 1-phosphatidylinositol 4,5-bisphosphate phosphodiesterase beta-3 [K05858; EC 3.1.4.11]
  PLCG2 (102540897): 1-phosphatidylinositol 4,5-bisphosphate phosphodiesterase gamma-2 isoform X1 [K05859; EC 3.1.4.11]
  CREB1 (102531048): cyclic AMP-responsive element-binding protein 1 isoform X1 [K05870]
  SHC1 (102526482): SHC-transforming protein 1 isoform X1 [K06279]
  MTOR (102529880): LOW QUALITY PROTEIN: serine/threonine-protein kinase mTOR [K07203; EC 2.7.11.1]
  KRAS (102529990): GTPase KRas isoform X2 [K07827]
  NRAS (102534785): GTPase NRas [K07828]
  ADCY1 (102538400): LOW QUALITY PROTEIN: adenylate cyclase type 1 [K08041; EC 4.6.1.1]
  ADCY2 (102539698): adenylate cyclase type 2 isoform X1 [K08042; EC 4.6.1.1]
  ADCY3 (102536207): adenylate cyclase type 3 isoform X5 [K08043; EC 4.6.1.1]
  ADCY4 (102544207): adenylate cyclase type 4 [K08044; EC 4.6.1.1]
  ADCY5 (102534219): adenylate cyclase type 5 [K08045; EC 4.6.1.1]
  ADCY6 (102532587): adenylate cyclase type 6 isoform X1 [K08046; EC 4.6.1.1]
  ADCY7 (102529498): adenylate cyclase type 7 isoform X2 [K08047; EC 4.6.1.1]
  ADCY8 (102543885): adenylate cyclase type 8 isoform X1 [K08048; EC 4.6.1.1]
  ADCY9 (102535401): adenylate cyclase type 9 [K08049; EC 4.6.1.1]
  JUNB (102531294): transcription factor jun-B [K09028]
  CREB5 (102540303): cyclic AMP-responsive element-binding protein 5 isoform X5 [K09047]
  CREB3L3 (102534415): cyclic AMP-responsive element-binding protein 3-like protein 3 isoform X1 [K09048]
  CREB3L4 (102534951): cyclic AMP-responsive element-binding protein 3-like protein 4 isoform X1 [K09048]
  CREB3L1 (102538690): cyclic AMP-responsive element-binding protein 3-like protein 1 [K09048]
  CREB3 (102541872): cyclic AMP-responsive element-binding protein 3 [K09048]
  CREB3L2 (102544965): cyclic AMP-responsive element-binding protein 3-like protein 2 [K09048]
  ATF6B (102530505): cyclic AMP-dependent transcription factor ATF-6 beta [K09049]
  POU1F1 (102541098): POU domain transcription factor, class 1 [K09363]
  STAT1 (102544679): signal transducer and activator of transcription 1-alpha/beta isoform X5 [K11220]
  102537862: signal transducer and activator of transcription 5A [K11223]
  102538126: signal transducer and activator of transcription 5B [K11224]
  ADCY10 (102525312): adenylate cyclase type 10 [K11265; EC 4.6.1.1]
  107033357: adenylate cyclase type 10-like isoform X11 [K11265; EC 4.6.1.1]
  IRS1 (102533840): insulin receptor substrate 1 [K16172]
  IGFALS (102534341): insulin-like growth factor-binding protein complex acid labile subunit [K17256]
  102538912: insulin receptor substrate 3 [K17445]
  IRS4 (102528920): LOW QUALITY PROTEIN: insulin receptor substrate 4 [K17446]
  SHC2 (102526634): SHC-transforming protein 2 isoform X1 [K17447]
  SHC3 (102541852): SHC-transforming protein 3 [K17448]
  SHC4 (102528702): SHC-transforming protein 4 [K17449]
  PRKCB (102526158): protein kinase C beta type isoform X1 [K19662; EC 2.7.11.13]
  PRKCG (102542323): protein kinase C gamma type [K19663; EC 2.7.11.13]
  MRAP2 (102544199): melanocortin-2 receptor accessory protein 2 [K25968]

The pathway described above: Growth hormone synthesis, secretion and action - Vicugna pacos (alpaca)
KEGG pathway vpc04935
Class: Organismal Systems > Endocrine system
